Lipoprotein biosynthesis (diacylglyceryl transfer) in Cellulomonas algicola

Class: Protein modification. Proteins placed by automatic annotation (unreviewed entries).

Member: phosphatidylglycerol--prolipoprotein diacylglyceryl transferase (EC 2.5.1.145). Genes: lgt2 (CTKZ_15680, A0A401UZ95)
  L-cysteinyl-[prolipoprotein] + a 1,2-diacyl-sn-glycero-3-phospho-(1'-sn-glycerol) = an S-1,2-diacyl-sn-glyceryl-L-cysteinyl-[prolipoprotein] + sn-glycerol 1-phosphate + H(+) [RHEA:56712]
